Gut microbiome atlas model msp_1291: Propanoate metabolism
Organism: unclassified Clostridiales Family XIII. Incertae Sedis (metagenomic species pangenome msp_1291)
9 reactions.
The model file names no subsystems; reactions are grouped by the subsystem or pathway that their identifiers have in BiGG, VMH, KEGG or MetaCyc, so a group may be only a fragment of its pathway.

- Glycerone-phosphate → Phosphate + H+ + 2-Oxopropanal in the cytosol. Glycerone-phosphate phospho-lyase (EC 4.2.3.3), no gene assigned.
- NADPH + H+ + 2-Oxopropanal → NADP + Acetol in the cytosol. aldose reductase (methylglyoxal) (EC 1.1.1.-), no gene assigned.
- Acetate + Acetoacetyl-CoA ⇌ Acetyl-CoA + Acetoacetate in the cytosol. Acetoacetyl-CoA:acetate CoA-transferase (EC 2.8.3.8), no gene assigned.
- NADH + H+ + L-Lactaldehyde → NAD + 1,2-Propanediol in the cytosol. Propane-1,2-diol:NAD+ oxidoreductase (EC 1.1.1.77), no gene assigned.
- NADH + H+ + Propanal → NAD + Optal in the cytosol. Propane-1,3-diol:NAD+ 1-oxidoreductase (EC 1.1.1.202), no gene assigned.
- CoA + 2-Oxobutyrate → Formate + Propionyl-CoA in the cytosol. Acetyl-CoA:formate C-acetyltransferase (EC 2.3.1.54), no gene assigned.
- Phosphate + H+ + Propionyl-CoA ⇌ CoA + Propionyl phosphate in the cytosol. acetyl-CoA:phosphate acetyltransferase (EC 2.3.1.8), no gene assigned.
- ADP + Propionyl phosphate → ATP + H+ + Propionate in the cytosol. ATP:acetate phosphotransferase (EC 2.7.2.1, 2.7.2.15), no gene assigned.
- CoA + 2-Oxobutyrate + 2 Oxidizedferredoxin ⇌ CO2 + 2 H+ + Propionyl-CoA + 2 Reducedferredoxin in the cytosol. 2-oxobutanoate:ferredoxin 2-oxidoreductase (CoA-propanoylating) (EC 1.2.7.1, 1.2.7.2), no gene assigned.